Organism: Davidia involucrata
Source: MapMan bin assignment (PLAZA 5.0)

Subgroup 1 (7):
Dinv12527 Dinv19818 Dinv20846 Dinv21267 Dinv29100 Dinv29102 Dinv31291

Subgroup 2 (6):
Dinv25269, Dinv29006, Dinv29157, Dinv33088, Dinv38258, Dinv41858

MapMan bin: Cell wall organisation > hemicellulose > heteromannan > biosynthesis > mannan synthase activities
Identifier: 21.2.3.1.1
Parent bin: Cell wall organisation > hemicellulose > heteromannan > biosynthesis
Child terms with annotated genes: Cell wall organisation > hemicellulose > heteromannan > biosynthesis > mannan synthase activities > mannan synthase (CSLA) (7); Cell wall organisation > hemicellulose > heteromannan > biosynthesis > mannan synthase activities > mannan synthase (CSLD) (6)
